Folate biosynthesis in Peterkaempfera bronchialis
Subsystem of 2126346.6 (emmamglass/ProbioticsAndWomensHealth), a genome-scale metabolic model of Peterkaempfera bronchialis. It holds 17 reactions and 24 genes.
The model file names no subsystems; reactions are grouped by the subsystem or pathway that their identifiers have in BiGG, VMH, KEGG or MetaCyc, so a group may be only a fragment of its pathway.
Identifiers like stri:C7M71_017170 are KEGG genes, often of other species, which seem to stand in for this genome's matching genes.

1. Gtp 8,9-Hydrolase, EC 3.5.4.16
   H2O + GTP => Formamidopyrimidine nucleoside triphosphate + H+  (cytosol)
   Genes: stri:C7M71_017170 or str:Sterm_2941

2. Formamidopyrimidine Nucleoside Triphosphate Amidohydrolase, EC 3.5.4.16
   H2O + Formamidopyrimidine nucleoside triphosphate <=> 2,5-Diaminopyrimidine nucleoside triphosphate + Formate + H+  (cytosol)
   Genes: stri:C7M71_017170 or str:Sterm_2941

3. 2,5-Diaminopyrimidine Nucleoside Triphosphate Mutase, EC 3.5.4.16
   2,5-Diaminopyrimidine nucleoside triphosphate <=> 2,5-Diamino-6-(5'-triphosphoryl-3',4'-trihydroxy-2'-oxopentyl)- amino-4-oxopyrimidine  (cytosol)
   Genes: stri:C7M71_017170 or str:Sterm_2941

4. 2-Amino-4-Hydroxy-6-(Erythro-1,2,3-Trihydroxypropyl) Dihydropteridine Triphosphate Hydrolase, EC 3.5.4.16
   2,5-Diamino-6-(5'-triphosphoryl-3',4'-trihydroxy-2'-oxopentyl)- amino-4-oxopyrimidine => 7,8-Dihydroneopterin 3'-triphosphate + H2O  (cytosol)
   Genes: stri:C7M71_017170 or str:Sterm_2941

5. 2-Amino-4-Hydroxy-6-(Erythro-1,2,3-Trihydroxypropyl) Dihydropteridine Triphosphate Lyase, EC 4.2.3.12
   7,8-Dihydroneopterin 3'-triphosphate <=> Triphosphate + 6-Pyruvoyltetrahydropterin  (cytosol)
   Genes: stri:C7M71_024790

6. 7,8-Dihydroneopterin 3'-Triphosphate Acetaldehyde-Lyase (6-Carboxy-5,6,7,8-Tetrahydropterin And Triphosphate-Forming), EC 4.1.2.50
   H2O + 7,8-Dihydroneopterin 3'-triphosphate <=> 2-amino-4-oxo-3,4,5,6,7,8-hexahydropteridine-6-carboxylate + H+ + Acetaldehyde + Triphosphate  (cytosol)
   Genes: stri:C7M71_024790

7. 6-Lactoyl-5,6,7,8-tetrahydropterin:NADP+ 2'-oxidoreductase, EC 1.1.1.153, 1.1.1.220
   6-Lactoyl-5,6,7,8-tetrahydropterin + NADP <=> NADPH + H+ + 6-Pyruvoyltetrahydropterin  (cytosol)
   Genes: scu:SCE1572_17400

8. 2-Amino-4-Hydroxy-6-(Erythro-1,2,3-Trihydroxypropyl) Dihydropteridine Triphosphate Phosphohydrolase (Alkaline Optimum), EC 3.1.3.1
   3 H2O + 7,8-Dihydroneopterin 3'-triphosphate => 3 Phosphate + 2 H+ + Dihydroneopterin  (cytosol)
   Genes: stri:C7M71_007530 or bac:BamMC406_4384

9. Dihydroneopterin Aldolase, EC 4.1.2.25
   Dihydroneopterin <=> Glycolaldehyde + 6-hydroxymethyl dihydropterin  (cytosol)
   Genes: stri:C7M71_017190

10. 2-amino-4-hydroxy-6-hydroxymethyldihydropteridine diphosphokinase, EC 2.7.6.3
   ATP + 6-hydroxymethyl dihydropterin <=> 2-Amino-4-hydroxy-6-hydroxymethyl-7-8-dihydropteridinediphosphate + AMP + 2 H+  (cytosol)
   Genes: stri:C7M71_017195

11. (2-amino-4-hydroxy-7,8-dihydropteridin-6-yl)methyl-diphosphate:4-aminobenzoate 2-amino-4-hydroxydihydropteridine-6-methenyltransferase, EC 2.5.1.15
   ABEE + 2-Amino-4-hydroxy-6-hydroxymethyl-7-8-dihydropteridinediphosphate => PPi + Dihydropteroate  (cytosol)
   Genes: stri:C7M71_017180 or stri:C7M71_019635

12. 7,8-dihydrofolate synthetase, EC 6.3.2.12, 6.3.2.17
   Dihydropteroate + ATP + L-Glutamate => Dihydrofolate + ADP + Phosphate + H+  (cytosol)
   Genes: stri:C7M71_008975

13. 2-Amino-4-hydroxy-6-hydroxymethyl-7,8-dihydropteridine:4-, EC 2.5.1.15
   ABEE + 6-hydroxymethyl dihydropterin <=> H2O + Dihydropteroate  (cytosol)
   Genes: stri:C7M71_017180 or stri:C7M71_019635

14. Dihydroneopterin triphosphate pyrophosphatase, EC 3.6.1.-, 3.6.1.67
   H2O + 7,8-Dihydroneopterin 3'-triphosphate => Dihydroneopterin phosphate + PPi + H+  (cytosol)
   Genes: lsa:LCA_1097 or rbar:AWN76_017215

15. Aminodeoxychorismate Synthase, EC 2.6.1.85
   L-Glutamine + Chorismate <=> ADC + L-Glutamate  (cytosol)
   Genes: rha:RHA1_ro06665 or stri:C7M71_028115 or stri:C7M71_014765 or stri:C7M71_015595

16. Aminodeoxychorismate Lyase, EC 4.1.3.38
   ADC => ABEE + Pyruvate + H+  (cytosol)
   Genes: aori:SD37_22585

17. Molybdenum Cofactor Biosynthesis Protein 1, EC 4.1.99.18
   H2O + GTP => 8-amino-2,12,12-trihydroxy-4,4a,5a,6,9,10,11,11a,12,12a-decahydro-[1,3,2]dioxaphosphinino[4',5':5,6]pyrano[3,2-g]pteridine 2-oxide + PPi + H+  (cytosol)
   Genes: sros:BBH56_08890 or bok:DM82_5620 or mno:Mnod_6712 or mtuh:I917_06110 or dti:Desti_1540 or stri:C7M71_024185